# Protein translocation > mitochondrion > inner mitochondrion membrane TIM translocation system > channel-forming component Tim23

Organism: Cucumis sativus
Source: MapMan bin assignment (MapMan store resource 536)

Genes assigned to this bin (3):
- csav3_1g045620
- csav3_7g034660
- csav3_ung004050

Identifier: 23.2.2.1
Parent bin: Protein translocation > mitochondrion > inner mitochondrion membrane TIM translocation system
